A KEGG organism pathway
Organism: Phaeobacter inhibens DSM 17395 (Prokaryotes > Bacteria > Alphaproteobacteria > Phaeobacter)
Projected from a reference pathway through KEGG orthologs, so not all of it need apply to this organism.

Reaction sequence 1 (genes listed for only part of it)
1) Sulfur-carrier protein => Adenylyl-[sulfur-carrier protein]. Reaction R07459. No gene is listed for this step.
2) Adenylyl-[sulfur-carrier protein] => Thiocarboxy-[sulfur-carrier protein]. Reaction R07461. No gene is listed for this step.
3) New starting compound: Glycine => Iminoglycine. Glycine + Oxygen <=> Iminoglycine + Hydrogen peroxide (R07463, EC 1.4.3.19). Catalysed by glycine oxidase: thiO (PGA1_c09100), PGA1_c28970.
4) 1-Deoxy-D-xylulose 5-phosphate + Iminoglycine + Thiocarboxy-[sulfur-carrier protein] => 2-[(2R,5Z)-2-Carboxy-4-methylthiazol-5(2H)-ylidene]ethyl phosphate. 1-Deoxy-D-xylulose 5-phosphate + Iminoglycine + Thiocarboxy-[sulfur-carrier protein] <=> 2-[(2R,5Z)-2-Carboxy-4-methylthiazol-5(2H)-ylidene]ethyl phosphate + Sulfur-carrier protein + 2 H2O (R10247, EC 2.8.1.10). Catalysed by thiazole synthase: thiG (PGA1_c09070).
5) 2-[(2R,5Z)-2-Carboxy-4-methylthiazol-5(2H)-ylidene]ethyl phosphate => 2-(2-Carboxy-4-methylthiazol-5-yl)ethyl phosphate. Reaction R09977. No gene is listed for this step.
6) New starting compound: Aminoimidazole ribotide => 4-Amino-2-methyl-5-(phosphooxymethyl)pyrimidine. Aminoimidazole ribotide + S-Adenosyl-L-methionine <=> 4-Amino-2-methyl-5-(phosphooxymethyl)pyrimidine + 5'-Deoxyadenosine + L-Methionine + Formate + CO (R03472, EC 4.1.99.17). Catalysed by phosphomethylpyrimidine synthase: thiC (PGA1_c09110).
7) 4-Amino-2-methyl-5-(phosphooxymethyl)pyrimidine => 4-Amino-5-hydroxymethyl-2-methylpyrimidine diphosphate. ATP + 4-Amino-2-methyl-5-(phosphooxymethyl)pyrimidine <=> ADP + 4-Amino-5-hydroxymethyl-2-methylpyrimidine diphosphate (R04509, EC 2.7.4.7). Catalysed by hydroxymethylpyrimidine/phosphomethylpyrimidine kinase: thiD (PGA1_c09030).
8) 4-Amino-5-hydroxymethyl-2-methylpyrimidine diphosphate + 2-(2-Carboxy-4-methylthiazol-5-yl)ethyl phosphate => Thiamin monophosphate. 4-Amino-5-hydroxymethyl-2-methylpyrimidine diphosphate + 2-(2-Carboxy-4-methylthiazol-5-yl)ethyl phosphate <=> Thiamin monophosphate + Diphosphate + CO2 (R10712, EC 2.5.1.3). Catalysed by thiamine-phosphate pyrophosphorylase: thiE (PGA1_c09050), PGA1_c15090.
9) Thiamin monophosphate => Thiamin diphosphate. Reaction R00617. No gene is listed for this step.

Reaction sequence 2 (genes listed for only part of it)
1) 5-(2-Hydroxyethyl)-4-methylthiazole => 4-Methyl-5-(2-phosphooxyethyl)thiazole. Reaction R04448. No gene is listed for this step.
2) New starting compound: 4-Amino-5-hydroxymethyl-2-methylpyrimidine => 4-Amino-2-methyl-5-(phosphooxymethyl)pyrimidine. ATP + 4-Amino-5-hydroxymethyl-2-methylpyrimidine <=> ADP + 4-Amino-2-methyl-5-(phosphooxymethyl)pyrimidine (R03471, EC 2.7.1.49). Catalysed by hydroxymethylpyrimidine/phosphomethylpyrimidine kinase: thiD.
3) 4-Amino-2-methyl-5-(phosphooxymethyl)pyrimidine => 4-Amino-5-hydroxymethyl-2-methylpyrimidine diphosphate. Reaction R04509 (thiD), as in step 7 of reaction sequence 1.
4) 4-Amino-5-hydroxymethyl-2-methylpyrimidine diphosphate + 4-Methyl-5-(2-phosphooxyethyl)thiazole => Thiamin monophosphate. 4-Amino-5-hydroxymethyl-2-methylpyrimidine diphosphate + 4-Methyl-5-(2-phosphooxyethyl)thiazole <=> Diphosphate + Thiamin monophosphate (R03223, EC 2.5.1.3). Catalysed by thiamine-phosphate pyrophosphorylase: thiE, PGA1_c15090.

Further reactions
Thiamin monophosphate => Thiamine. Thiamin monophosphate + H2O <=> Thiamine + Orthophosphate (R02135, EC 3.1.3.100). Catalysed by ribosome biogenesis GTPase / thiamine phosphate phosphatase: PGA1_c10970.
Thiamine => Thiamin diphosphate. ATP + Thiamine <=> AMP + Thiamin diphosphate (R00619, EC 2.7.6.2). Catalysed by thiamine pyrophosphokinase: PGA1_c23790.
Thiamin diphosphate => Thiamin monophosphate. Thiamin diphosphate + H2O <=> Thiamin monophosphate + Orthophosphate (R00615, EC 3.6.1.-). Catalysed by ribosome biogenesis GTPase / thiamine phosphate phosphatase: PGA1_c10970.
Thiamin diphosphate => Thiamin triphosphate. Thiamin diphosphate + ADP <=> Thiamin triphosphate + AMP (R11319, EC 2.7.4.3). Catalysed by adenylate kinase: adk1 (PGA1_c01870), adk2 (PGA1_c12940).
D-Glyceraldehyde 3-phosphate + Pyruvate => 1-Deoxy-D-xylulose 5-phosphate. Pyruvate + D-Glyceraldehyde 3-phosphate <=> 1-Deoxy-D-xylulose 5-phosphate + CO2 (R05636, EC 2.2.1.7). Catalysed by 1-deoxy-D-xylulose-5-phosphate synthase: dxs (PGA1_c34170).
[Enzyme]-cysteine + L-Cysteine => [Enzyme]-S-sulfanylcysteine. [Enzyme]-cysteine + L-Cysteine <=> [Enzyme]-S-sulfanylcysteine + L-Alanine (R07460, EC 2.8.1.7). Catalysed by cysteine desulfurase: PGA1_c15360.

This pathway is Thiamine metabolism - Phaeobacter inhibens DSM 17395.
KEGG pathway pga00730
Class: Metabolism > Metabolism of cofactors and vitamins
